Organism: Dongshaea marina DM2, genome GCF_003072645.1 (Gammaproteobacteria); 1 of 7 orthologous groups of one pathway present.

- DotG, Type IVB secretion/DNA transfer system protein DotG/IcmE, contains pentapeptide repeats (COG1357): DB847_RS07875 (WP_159084464.1, 1213 aa), DB847_RS07880 (WP_108650186.1, 353 aa), DB847_RS08935 (WP_234418540.1, 895 aa), DB847_RS08940 (WP_108650369.1, 357 aa), DB847_RS08960 (WP_108650373.1, 257 aa), DB847_RS08965 (WP_108650374.1, 341 aa), DB847_RS16375 (WP_108651663.1, 325 aa), DB847_RS22650 (WP_108652696.1, 218 aa)
Not found in this genome: DotC (COG6034), DotD (COG6035), DotE (COG6036), DotF (COG6037), DotH (COG6038), DotN (COG6039)

Pathway or system: Type IVB secretion/DNA transfer system.
